A KEGG organism pathway
Organism: Labrys sp. KNU-23 (Prokaryotes > Bacteria > Alphaproteobacteria > Labrys)
Projected from a reference pathway through KEGG orthologs, so not all of it need apply to this organism.

## Genes
- nth (FZC33_24395): endonuclease III [K10773; EC 3.2.2.-, 4.2.99.18]
- FZC33_29775: hypothetical protein [K10773; EC 3.2.2.-, 4.2.99.18]
- FZC33_23570: uracil-DNA glycosylase [K03648; EC 3.2.2.27]
- mutY (FZC33_14605): A/G-specific adenine glycosylase [K03575; EC 3.2.2.31]
- FZC33_16400: DNA-3-methyladenine glycosylase [K03652; EC 3.2.2.21]
- mutM (FZC33_23210): bifunctional DNA-formamidopyrimidine glycosylase/DNA-(apurinic or apyrimidinic site) lyase [K10563; EC 3.2.2.23, 4.2.99.18]
- FZC33_19600: DNA-3-methyladenine glycosylase 2 family protein [K01247; EC 3.2.2.21]
- FZC33_14410: DNA-3-methyladenine glycosylase I [K01246; EC 3.2.2.20]
- FZC33_03245: UdgX family uracil-DNA binding protein [K21929; EC 3.2.2.27]
- FZC33_14440: uracil-DNA glycosylase [K21929; EC 3.2.2.27]
- FZC33_31175: uracil-DNA glycosylase [K21929; EC 3.2.2.27]
- xth (FZC33_21395): exodeoxyribonuclease III [K01142; EC 3.1.11.2]
- xth (FZC33_10100): exodeoxyribonuclease III [K01142; EC 3.1.11.2]
- polA (FZC33_22585): DNA polymerase I [K02335; EC 2.7.7.7]
- recJ (FZC33_10540): single-stranded-DNA-specific exonuclease RecJ [K07462; EC 3.1.-.-]
- ligA (FZC33_12950): NAD-dependent DNA ligase LigA [K01972; EC 6.5.1.2]

This pathway is Base excision repair - Labrys sp. KNU-23.
KEGG pathway lne03410
Class: Genetic Information Processing > Replication and repair

Base excision repair (BER) is the predominant DNA damage repair pathway for the processing of small base lesions, derived from oxidation and alkylation damages. BER is normally defined as DNA repair initiated by lesion-specific DNA glycosylases and completed by either of the two sub-pathways: short-patch BER where only one nucleotide is replaced and long-patch BER where 2-13 nucleotides are replaced. Each sub-pathway of BER relies on the formation of protein complexes that assemble at the site of the DNA lesion and facilitate repair in a coordinated fashion. This process of complex formation appears to provide an increase in specificity and efficiency to the BER pathway, thereby facilitating the maintenance of genome integrity by preventing the accumulation of highly toxic repair intermediates.
